A KEGG organism pathway
Organism: Bombilactobacillus bombi (Prokaryotes > Bacteria > Bacilli > Bombilactobacillus)
The steps and any description are KEGG's general ones. This genome's genes are matched to them by orthology.
Only part of this genome's gene assignments is listed here.

Reactions
3'-Phosphoadenylyl sulfate => Adenylyl sulfate. 3'-Phosphoadenylyl sulfate + H2O <=> Adenylyl sulfate + Orthophosphate (R00508, EC 3.1.3.7). Catalysed by bifunctional oligoribonuclease and PAP phosphatase NrnA: DS830_01185.

This pathway is Sulfur metabolism - Bombilactobacillus bombi.
KEGG pathway lbm00920
Class: Metabolism > Energy metabolism
